Organism: Citrus clementina
Source: MapMan bin assignment (PLAZA 5.0)

Genes assigned to this bin (1):
- LOC18043909 (transcription factor TCP7)

MapMan bin: Multi-process regulation > circadian clock system > morning element regulation > repression factor (CHE)
Identifier: 27.1.5.3
Parent bin: Multi-process regulation > circadian clock system > morning element regulation
